A6JBH5
Organism: Rattus norvegicus (translated from human by orthology)
Evidence: text mining, prediction, high-throughput screens or automatic expansion of pathway diagrams; not curated as such by hand
Identifier: A6JBH5

Text-mined or predicted regulation:
Transcription factors without a cited paper, each regulates transcription of A6JBH5: A0A8I5ZMQ8, Egr1, Ets1, Fos, Gata2, Hnf4a, Mitf, Prdm14, Spi1, Tal1, Tfap2c, Tp53 [PAZAR, DoRothEA confidence D]; A0A8I6AEB9, A6HIJ2, Arid2, Irf3, Runx3 [ReMap, DoRothEA confidence D]; Ep300, Rad21 [ENCODE-distal]; Foxa1 [ENCODE-proximal, PAZAR, DoRothEA confidence D]; Gata3 [HOCOMOCO, PAZAR, DoRothEA confidence C]